Staphylococcus aureus AR_474

Carbohydrate-active enzymes of this genome, by CAZy family (locus or protein name [GenBank protein]).
Taxonomy ID: 1280
Lineage: cellular organisms; Bacteria; Bacillati; Bacillota; Bacilli; Caryophanales; Staphylococcaceae; Staphylococcus
Glycoside Hydrolases (GH) in 16 proteins; GlycosylTransferases (GT) in 22 proteins; Polysaccharide Lyases (PL) in 1 proteins; Carbohydrate Esterases (CE) in 2 proteins; Carbohydrate-Binding Modules (CBM) in 6 proteins

GH1
  CSC59_0013 (BglA) [AWZ67232.1]
  CSC59_2054 (LacG) [AWZ65937.1]
GH13
  CSC59_1346 (MalA) [AWZ66874.1]
  CSC59_0260 (TreC) [AWZ67363.1]
GH32
  CSC59_1897 [AWZ65401.1]
GH73
  CSC59_0126 [AWZ67022.1]
  CSC59_1606 [AWZ65552.1]
  CSC59_0686 [AWZ67754.1]
  CSC59_2170 [AWZ67009.1]
  CSC59_0888 (AtL) [AWZ66246.1]
  CSC59_2505 [AWZ67357.1]
GH170
  CSC59_2754 [AWZ67081.1]
GHnc
  CSC59_2430 [AWZ65296.1]
  CSC59_1829 [AWZ65103.1]
  CSC59_0846 [AWZ65141.1]
  CSC59_1956 [AWZ65836.1]
GT2
  CSC59_2528 (PgaC) [AWZ66055.1]
  CSC59_2423 (CrtQ) [AWZ65387.1]
  CSC59_0005 [AWZ65266.1]
  CSC59_0508 [AWZ65687.1]
  CSC59_0444 (fragment) [AWZ65545.1]
GT4
  CSC59_0370 [AWZ66697.1]
  CSC59_0371 [AWZ67065.1]
  CSC59_2722 [AWZ66872.1]
  CSC59_2509 (GtfA) [AWZ67308.1]
  CSC59_1296 (BshA) (fragment) [AWZ66439.1]
  CSC59_0871 (fragment) [AWZ67036.1]
  CSC59_2695 [AWZ66631.1]
  CSC59_2725 (fragment) [AWZ66552.1]
GT8
  CSC59_2508 (GtfB) [AWZ65491.1]
GT26
  CSC59_0440 [AWZ65086.1]
GT28
  CSC59_0791 (UgtP) [AWZ65716.1]
  CSC59_1255 (MurG) [AWZ66895.1]
GT51
  CSC59_1744 (MgT) [AWZ66546.1]
  CSC59_1288 [AWZ65203.1]
  CSC59_1565 [AWZ66470.1]
GT119
  CSC59_0949 [AWZ65803.1]
  CSC59_1945 [AWZ66327.1]
PL8
  CSC59_2067 [AWZ65679.1]
CE4
  CSC59_2530 (IcaB) [AWZ65146.1]
CE9
  CSC59_0505 (NagA) [AWZ65801.1]
CBM50
  CSC59_1316 (EbpS) [AWZ66707.1]
  CSC59_2676 (SpA) [AWZ66326.1]
  CSC59_0558 [AWZ66271.1]
  CSC59_1084 [AWZ66589.1]
CBM50+CBM50
  CSC59_0469 [AWZ66769.1]
CBM50+CBM50+CBM50
  CSC59_0249 [AWZ65611.1]